Organism: Legionella londiniensis. Proteins placed by automatic annotation (unreviewed entries).

Member: apolipoprotein N-acyltransferase (EC 2.3.1.269). Genes: cutE (Llon_1351, A0A0W0VM72)
  N-terminal S-1,2-diacyl-sn-glyceryl-L-cysteinyl-[lipoprotein] + a glycerophospholipid = N-acyl-S-1,2-diacyl-sn-glyceryl-L-cysteinyl-[lipoprotein] + a 2-acyl-sn-glycero-3-phospholipid + H(+) [RHEA:48228]

Pathway: lipoprotein biosynthesis (N-acyl transfer) (protein modification) in Legionella londiniensis.
